One subsystem of 754.3 (emmamglass/Bacterial_Pathogens_GENRE_Database), a genome-scale metabolic model of Pasteurella dagmatis: 10 reactions and 10 genes.
The model file names no subsystems; reactions are grouped by the subsystem or pathway that their identifiers have in BiGG, VMH, KEGG or MetaCyc, so a group may be only a fragment of its pathway.

1. Ribulose Phosphate 3 Epimerase, EC 5.-.-.-, 5.1.3.1, 5.1.3.22
   L-ribulose-5-phosphate <=> L-Xylulose 5-phosphate  (cytosol)
   Genes: pdag:4362423_01635 or pdag:4362423_00122

2. ATP:L-xylulose 5-phosphotransferase, EC 2.7.1.53
   L-Lyxulose + ATP <=> L-Xylulose 5-phosphate + ADP + H+  (cytosol)
   Genes: pdag:4362423_01634

3. D-Lyxose aldose-ketose-isomerase, EC 5.3.1.15
   D-Lyxulose <=> alpha-D-Lyxose  (cytosol)
   Genes: pdag:4362423_01915

4. Xylulokinase, EC 2.7.1.17
   ATP + D-Lyxulose <=> ADP + H+ + D-Xylulose5-phosphate  (cytosol)
   Genes: pdag:4362423_01918

5. L-ribulose-5-phosphate 4-epimerase, EC 5.1.3.4
   L-ribulose-5-phosphate <=> D-Xylulose5-phosphate  (cytosol)
   Genes: pdag:4362423_01636 or pdag:4362423_00121

6. GALU, EC 2.7.7.9
   UTP + Glucose-1-phosphate <=> PPi + UDP-glucose  (cytosol)
   Genes: pdag:4362423_01598

7. ATP:3-dehydro-L-gulonate 6-phosphotransferase, EC 2.7.1.53
   3-Dehydro-L-gulonate + ATP <=> ADP + H+ + 3-keto-L-gulonate-6-phosphate  (cytosol)
   Genes: pdag:4362423_01634

8. 3-dehydro-L-gulonate-6-phosphate carboxy-lyase, EC 4.1.1.85
   3-keto-L-gulonate-6-phosphate + H+ => CO2 + L-Xylulose 5-phosphate  (cytosol)
   Genes: pdag:4362423_00127

9. 3-Dehydro-L-gulonate:NAD+ 2-oxidoreductase, EC 1.1.1.130
   NAD + 3-Dehydro-L-gulonate <=> 2,3-Dioxo-L-gulonate + NADH + H+  (cytosol)
   Genes: pdag:4362423_01625

10. 3-Dehydro-L-gulonate:NADP+ 2-oxidoreductase, EC 1.1.1.130
   NADP + 3-Dehydro-L-gulonate <=> NADPH + H+ + 2,3-Dioxo-L-gulonate  (cytosol)
   Genes: pdag:4362423_01625

Subsystem: Pentose and glucuronate interconversions